Lipids in Nocardiopsis trehalosi NBRC 14201
Subsystem of EMBL GEMs Nocardiopsis trehalosi NBRC 14201, a genome-scale metabolic model of Nocardiopsis trehalosi NBRC 14201. It holds 5 reactions and 4 genes.
The model file names no subsystems; reactions are grouped by the subsystem or pathway that their identifiers have in BiGG, VMH, KEGG or MetaCyc, so a group may be only a fragment of its pathway.

1. Acetyl CoA C acyltransferase  decanoyl CoA (ACACT5r_1), EC 2.3.1.16
   Acetyl-CoA + Decanoyl CoA <-> 3-Oxododecanoyl-CoA + CoA  (cytosol)
   Genes: WP_067970685.1

2. Acetyl CoA C acyltransferase  dodecanoyl CoA (ACACT6r_1)
   Acetyl-CoA + Dodecanoyl CoA n C120CoA <-> 3-Oxotetradecanoyl-CoA + CoA  (cytosol)
   Genes: WP_067970685.1

3. Acyl CoA dehydrogenase  2 methylbutnoyl CoA (ACOAD20), EC 1.3.99.2
   O2 + 2 2-Methylbutanoyl-CoA -> 2 H2O + 2 Trans-2-Methylbut-2-enoyl-CoA  (cytosol)
   Genes: WP_067964180.1

4. Acyl CoA dehydrogenase  decanoyl CoA (ACOAD4_1), EC 1.1.1, 1.3.99.3
   NAD+ + Decanoyl CoA <-> Trans-Dec-2-enoyl-CoA + H+ + NADH  (cytosol)
   Genes: WP_067965162.1 or WP_067970989.1

5. Acyl CoA dehydrogenase  dodecanoyl CoA (ACOAD5_1)
   NAD+ + Dodecanoyl CoA n C120CoA <-> H+ + NADH + Trans Dodec 2 enoyl CoA  (cytosol)
   Genes: WP_067965162.1 or WP_067970989.1